Organism: Alkaliphilus metalliredigens QYMF. Proteins placed by automatic annotation (unreviewed entries).

Sub-pathway: L-homoserine from L-aspartate
Step 1 of 3: aspartate kinase (EC 2.7.2.4). Genes: Amet_0935 (A6TLT7), Amet_3194 (A6TT14), Amet_3407 (A6TTL7)
  L-aspartate + ATP = 4-phospho-L-aspartate + ADP [RHEA:23776]
Step 2 of 3: aspartate-semialdehyde dehydrogenase (EC 1.2.1.11). Genes: asd (Amet_3198, A6TT18)
  L-aspartate 4-semialdehyde + phosphate + NADP(+) = 4-phospho-L-aspartate + NADPH + H(+) [RHEA:24284]
Step 3 of 3: homoserine dehydrogenase (EC 1.1.1.3). Genes: Amet_0566 (A6TKS5)
  L-homoserine + NADP(+) = L-aspartate 4-semialdehyde + NADPH + H(+) [RHEA:15761]

Sub-pathway: L-methionine from L-homocysteine (MetH route)
Step 1 of 1: methionine synthase (EC 2.1.1.13). Genes: Amet_3373 (A6TTI3)
  (6S)-5-methyl-5,6,7,8-tetrahydrofolate + L-homocysteine = (6S)-5,6,7,8-tetrahydrofolate + L-methionine [RHEA:11172]

Sub-pathway: O-acetyl-L-homoserine from L-homoserine
Step 1 of 1: homoserine O-acetyltransferase (EC 2.3.1.31). Genes: metAA (Amet_3708, A6TUG0)
  L-homoserine + acetyl-CoA = O-acetyl-L-homoserine + CoA [RHEA:13701]

Pathway: L-methionine biosynthesis via de novo pathway (amino-acid biosynthesis) in Alkaliphilus metalliredigens QYMF.
